Chromatin organisation > nucleosome remodeling > other chromatin remodeling activities
Pisum sativum, MapMan bin assignment (PLAZA 5.0)

Identifier: 12.4.8
Parent bin: Chromatin organisation > nucleosome remodeling
Child terms with annotated genes: Chromatin organisation > nucleosome remodeling > other chromatin remodeling activities > Rad54-like group (2); Chromatin organisation > nucleosome remodeling > other chromatin remodeling activities > SSO1653-like group (6); Chromatin organisation > nucleosome remodeling > other chromatin remodeling activities > Rad5/16-like group (6); Chromatin organisation > nucleosome remodeling > other chromatin remodeling activities > SMARCAL1-like group (2)

Chromatin organisation > nucleosome remodeling > other chromatin remodeling activities > Rad54-like group (2):
Psat4g228280, Psat6g144360

Chromatin organisation > nucleosome remodeling > other chromatin remodeling activities > SSO1653-like group (6):
Psat2g061800, Psat5g217720, Psat6g061320, Psat7g045440, Psat7g148080, Psat7g169040

Chromatin organisation > nucleosome remodeling > other chromatin remodeling activities > Rad5/16-like group (6):
Psat3g080400, Psat5g262080, Psat5g262120, Psat6g235280, Psat7g203440, Psat7g240080

Chromatin organisation > nucleosome remodeling > other chromatin remodeling activities > SMARCAL1-like group (2):
- Psat5g198440
- Psat0s1206g0200
